Organism: Macaca fascicularis. Proteins placed by automatic annotation (unreviewed entries).

Sub-pathway: L-kynurenine from L-tryptophan
Step 1 of 2: tryptophan 2,3-dioxygenase (EC 1.13.11.11). Genes: TDO2 (G7P6G7)
  L-tryptophan + O2 = N-formyl-L-kynurenine [RHEA:24536]
Step 2 of 2: arylformamidase (EC 3.5.1.9). Genes: AFMID (A0A2K5UKP8)
  N-formyl-L-kynurenine + H2O = L-kynurenine + formate + H(+) [RHEA:13009]

Pathway: L-tryptophan degradation via kynurenine pathway (amino-acid degradation) in Macaca fascicularis.
